Exchange and demand reactions in Sideroxydans lithotrophicus ES 1
Subsystem of EMBL GEMs Sideroxydans lithotrophicus ES 1, a genome-scale metabolic model of Sideroxydans lithotrophicus ES 1. It holds 117 reactions.

Boundary reactions, extracellular space, both ways: (S)-Propane-1,2-diol; H2O; H+; D-Glycerate 2-phosphate; L-Leucine; 3-Phospho-D-glycerate; 4-Hydroxybenzoate; Chloride; L-Arabinose; L Arabinitol; 4-Aminobutanoate; Acetaldehyde; Acetate; Cis-Aconitate; Phosphate; Ammonium; Agmatine; 2-Oxoglutarate; D-Alanine; L-Arginine; Allantoin; Cys-Gly; Maltose; D Arabinose; Fe3+; L-Lysine; Potassium; L-Proline; Cellobiose; Methanol; Butyrate (n-C4:0); Benzoate; Calcium; 1,5-Diaminopentane; Citrate; Magnesium; Mn2+; Co2+; Zinc; Succinate; Formate; Oxalate; CO2; Cu2+; O2; Dodecanoate (n-C12:0); Deoxyribose; D-Serine; D-Galacturonate; Hexadecanoate (n-C16:0); Hexadecenoate (n-C16:1); Octadecanoate (n-C18:0); Octadecenoate (n-C18:1); Tetradecanoate (n-C14:0); Ethanolamine; Ethanol; H2; Fe2+; Enterochelin; Fe-enterobactin; Formamide; D-Fructose; Sn-Glycero-3-phosphoethanolamine; D-Galactose; D-Glucuronate; Glycerol; 4-Amino-4-deoxy-L-arabinose modified core oligosaccharide lipid A (G. metallireducens, variant 1); Guanine; Hydrogen sulfide; Protoheme; 4-Hydroxyphenylacetate; Hypoxanthine; Hexanoate (n-C6:0); Isocitrate; Indole 3 acetaldehyde; L-Isoleucine; KDO(2)-lipid IV(A); L-alanine-L-glutamate; KDO(2)-lipid (A); D-Mannose 1-phosphate; Two linked disacharide pentapeptide murein units (uncrosslinked, middle of chain); Two disacharide linked murein units, pentapeptide crosslinked tetrapeptide (A2pm->D-ala) (middle of chain); Three disacharide linked murein units (pentapeptide crosslinked tetrapeptide (A2pm->D-ala) tetrapeptide corsslinked tetrapeptide (A2pm->D-ala)) (middle of chain); Two disacharide linked murein units, tetrapeptide corsslinked tetrapeptide (A2pm->D-ala) (middle of chain); Three disacharide linked murein units (tetrapeptide crosslinked tetrapeptide (A2pm->D-ala) & tetrapeptide corsslinked tetrapeptide (A2pm->D-ala)) (middle of chain); Two linked disacharide pentapeptide and tetrapeptide murein units (uncrosslinked, middle of chain); Two linked disacharide tetrapeptide murein units (uncrosslinked, middle of chain); Two linked disacharide tetrapeptide and tripeptide murein units (uncrosslinked, middle of chain); Two linked disacharide pentapeptide and tripeptide murein units (uncrosslinked, middle of chain); Melibiose; Molybdate; Nitrite; Nitrate; Oxaloacetate; Phenylacetic acid; Propionate (n-C3:0); Putrescine; Pyruvate; Sulfate; L-Valine; Raffinose; Spermidine; Shikimate; Sulfur; Tetrathionate; Thymine; Toluene; Thiosulfate; Tetradecenoate (n-C14:1); Xanthosine.
Boundary reactions, cytosol, leaves the system: 2-Octaprenyl-6-hydroxyphenol; P-Cresol; 4-Hydroxy-benzyl alcohol; 5'-deoxyribose; Bis-molybdopterin guanine dinucleotide; Lipoate (protein bound); Siroheme.